A KEGG organism pathway
Organism: Tenacibaculum polynesiense (Prokaryotes > Bacteria > Bacteroidota > Tenacibaculum)
Genes are placed on KEGG's reference pathway by orthology. The organism may not use every step.
Only part of this genome's gene assignments is listed here.

Reactions
- Acetyl-CoA <=> Acetoacetyl-CoA. 2 Acetyl-CoA <=> CoA + Acetoacetyl-CoA (R00238, EC 2.3.1.9). Catalysed by acetyl-CoA C-acetyltransferase: phaA (T19A14A_2493).
- Acetoacetate <=> Acetoacetyl-CoA. Succinyl-CoA + Acetoacetate <=> Succinate + Acetoacetyl-CoA (R00410, EC 2.8.3.5). Catalysed by 3-oxoacid CoA-transferase subunit A: atoD (T19A14A_0245); 3-oxoacid CoA-transferase subunit B: atoA (T19A14A_0244).
- Succinate <=> Fumarate. Quinone + Succinate <=> Hydroquinone + Fumarate (R02164, EC 1.3.5.1). Catalysed by succinate dehydrogenase flavoprotein subunit: T19A14A_0158; succinate dehydrogenase cytochrome b subunit: T19A14A_0159.
- Crotonoyl-CoA <=> (S)-3-Hydroxybutanoyl-CoA. (S)-3-Hydroxybutanoyl-CoA <=> Crotonoyl-CoA + H2O (R03026, EC 4.2.1.17). Catalysed by enoyl-CoA hydratase: echA (T19A14A_2127).
- (S)-3-Hydroxybutanoyl-CoA <=> Acetoacetyl-CoA. (S)-3-Hydroxybutanoyl-CoA + NAD+ <=> Acetoacetyl-CoA + NADH + H+ (R01975, EC 1.1.1.35). Catalysed by 3-hydroxyacyl-CoA dehydrogenase: fadN (T19A14A_2994).

This pathway is Butanoate metabolism - Tenacibaculum polynesiense.
KEGG pathway tpoy00650
Class: Metabolism > Carbohydrate metabolism
